DNA replication in Komagataella phaffii CBS 7435

Class: Genetic information processing. Proteins placed by automatic annotation (unreviewed entries).

Member: ribonucleoside-diphosphate reductase (EC 1.17.4.1). Genes: RNR1 (PP7435_Chr1-0600, F2QP07), RNR3 (PP7435_Chr2-1098, F2QTP7)
  a 2'-deoxyribonucleoside 5'-diphosphate + [thioredoxin]-disulfide + H2O = a ribonucleoside 5'-diphosphate + [thioredoxin]-dithiol [RHEA:23252]
